Carbohydrate-active enzymes of one genome, by CAZy family (locus or protein name [GenBank protein]).
Glycoside Hydrolases (GH) in 59 proteins; GlycosylTransferases (GT) in 31 proteins; Polysaccharide Lyases (PL) in 3 proteins; Carbohydrate Esterases (CE) in 4 proteins; Auxiliary Activitys (AA) in 2 proteins; Carbohydrate-Binding Modules (CBM) in 12 proteins

GH1
  ACT6P3_11715 [YAF38810.1]
  ACT6P3_04030 [YAF39790.1]
  ACT6P3_08920 [YAF38273.1]
  ACT6P3_08275 [YAF38146.1]
  ACT6P3_11700 [YAF38807.1]
  ACT6P3_11050 [YAF38679.1]
  ACT6P3_06580 [YAF40272.1]
  ACT6P3_00340 [YAF39091.1]
  ACT6P3_11170 [YAF38703.1]
GH2
  ACT6P3_04085 [YAF39800.1]
  ACT6P3_04510 [YAF39880.1]
GH3
  ACT6P3_11160 [YAF38701.1]
  ACT6P3_08290 [YAF38149.1]
GH4
  ACT6P3_04825 [YAF39942.1]
  ACT6P3_08925 [YAF38274.1]
GH13
  ACT6P3_03925 [YAF39771.1]
  ACT6P3_11285 (TreC) [YAF38726.1]
  ACT6P3_02035 [YAF39410.1]
  ACT6P3_10080 [YAF38497.1]
  ACT6P3_11720 [YAF38811.1]
GH18+CBM12
  ACT6P3_06775 [YAF37863.1]
GH18+CBM5
  ACT6P3_12070 [YAF38879.1]
  ACT6P3_07925 [YAF38079.1]
GH23
  ACT6P3_00450 [YAF39113.1]
  ACT6P3_10230 [YAF38527.1]
GH28
  ACT6P3_12820 [YAF39023.1]
  ACT6P3_12790 [YAF39018.1]
GH32
  ACT6P3_03915 [YAF39769.1]
GH35
  ACT6P3_08265 [YAF38144.1]
  ACT6P3_06060 [YAF40173.1]
GH36
  ACT6P3_04515 [YAF39881.1]
GH38
  ACT6P3_12700 [YAF39000.1]
  ACT6P3_09915 [YAF38465.1]
GH43
  ACT6P3_06310 [YAF40221.1]
GH43+CBM91
  ACT6P3_09845 [YAF38452.1]
  ACT6P3_12810 [YAF39021.1]
GH65
  ACT6P3_11475 [YAF38763.1]
  ACT6P3_10045 [YAF38490.1]
GH73
  ACT6P3_00945 [YAF39207.1]
  ACT6P3_09785 [YAF38441.1]
  ACT6P3_09780 [YAF38440.1]
  ACT6P3_11325 [YAF38734.1]
GH73+CBM50
  ACT6P3_01525 [YAF39317.1]
GH73+CBM50+CBM50+CBM50+CBM50+CBM50+CBM50
  ACT6P3_12585 [YAF38978.1]
GH78
  ACT6P3_01905 [YAF39385.1]
GH88
  ACT6P3_06065 [YAF40174.1]
  ACT6P3_05600 [YAF40083.1]
GH92
  ACT6P3_12685 [YAF38997.1]
GH105
  ACT6P3_12785 [YAF39017.1]
  ACT6P3_03680 (BglB) [YAF39723.1]
GH123
  ACT6P3_08260 [YAF38143.1]
GH125
  ACT6P3_12695 [YAF38999.1]
GH154
  ACT6P3_05605 [YAF40084.1]
  ACT6P3_06050 [YAF40171.1]
GH170
  ACT6P3_11065 [YAF38682.1]
  ACT6P3_12495 [YAF38962.1]
  ACT6P3_01455 [YAF39303.1]
GHnc
  ACT6P3_05250 [YAF40021.1]
GT2
  ACT6P3_07695 [YAF38034.1]
  ACT6P3_02005 [YAF39404.1]
  ACT6P3_10760 [YAF38626.1]
  ACT6P3_00255 [YAF39075.1]
  ACT6P3_07800 [YAF38055.1]
  ACT6P3_07705 [YAF38036.1]
  ACT6P3_07785 [YAF38052.1]
  ACT6P3_11615 [YAF38790.1]
  ACT6P3_07765 [YAF38048.1]
  ACT6P3_03865 [YAF39759.1]
GT2+GT2
  ACT6P3_07755 [YAF38046.1]
GT4
  ACT6P3_08775 [YAF38245.1]
  ACT6P3_08760 [YAF38242.1]
  ACT6P3_00190 [YAF39062.1]
  ACT6P3_08005 [YAF38095.1]
  ACT6P3_08000 [YAF38094.1]
  ACT6P3_12835 [YAF39026.1]
  ACT6P3_12860 [YAF39031.1]
  ACT6P3_08795 [YAF38249.1]
  ACT6P3_12865 [YAF39032.1]
GT8
  ACT6P3_02440 [YAF39488.1]
  ACT6P3_02435 [YAF39487.1]
GT26
  ACT6P3_00185 [YAF39061.1]
GT28
  ACT6P3_07530 (MurG) [YAF38003.1]
GT51
  ACT6P3_01570 [YAF39326.1]
  ACT6P3_08975 [YAF38283.1]
  ACT6P3_12715 [YAF39003.1]
GT119
  ACT6P3_02275 [YAF39458.1]
  ACT6P3_10785 [YAF38631.1]
  ACT6P3_01145 [YAF39247.1]
GTnc
  ACT6P3_07700 [YAF38035.1]
PL8
  ACT6P3_06125 [YAF40185.1]
PL9
  ACT6P3_10660 [YAF38606.1]
PL33
  ACT6P3_05620 [YAF40087.1]
CE4
  ACT6P3_05645 [YAF40092.1]
CE8
  ACT6P3_12800 (fragment) [YAF39019.1]
CE9
  ACT6P3_00885 (NagA) [YAF39195.1]
CE12
  ACT6P3_12735 [YAF39007.1]
AA10
  ACT6P3_06765 [YAF37861.1]
  ACT6P3_07930 [YAF38080.1]
CBM34+GH13
  ACT6P3_02180 [YAF39439.1]
CBM50
  ACT6P3_10485 [YAF38574.1]
  ACT6P3_00850 [YAF39190.1]
  ACT6P3_01280 [YAF39271.1]
  ACT6P3_00550 [YAF39132.1]

The entry described above is Enterococcus lactis IS_T25.